Tetrahydrofolate biosynthesis in Clostridium cavendishii DSM 21758

Class: Cofactor biosynthesis. Proteins placed by automatic annotation (unreviewed entries).

Sub-pathway: 2-amino-4-hydroxy-6-hydroxymethyl-7,8-dihydropteridine diphosphate from 7,8-dihydroneopterin triphosphate
Step 4 of 4: 2-amino-4-hydroxy-6-hydroxymethyldihydropteridine diphosphokinase (EC 2.7.6.3); dihydroneopterin aldolase (EC 4.1.2.25). Genes: SAMN02745163_00963 (A0A1M6EW66)
  6-hydroxymethyl-7,8-dihydropterin + ATP = (7,8-dihydropterin-6-yl)methyl diphosphate + AMP + H(+) [RHEA:11412]
  7,8-dihydroneopterin = 6-hydroxymethyl-7,8-dihydropterin + glycolaldehyde [RHEA:10540]

Sub-pathway: 7,8-dihydrofolate from 2-amino-4-hydroxy-6-hydroxymethyl-7,8-dihydropteridine diphosphate and 4-aminobenzoate
Step 1 of 2: dihydropteroate synthase (EC 2.5.1.15). Genes: SAMN02745163_00962 (A0A1M6EVX1)
  (7,8-dihydropterin-6-yl)methyl diphosphate + 4-aminobenzoate = 7,8-dihydropteroate + diphosphate [RHEA:19949]

Sub-pathway: 5,6,7,8-tetrahydrofolate from 7,8-dihydrofolate
Step 1 of 1: dihydrofolate reductase (EC 1.5.1.3). Genes: SAMN02745163_03909 (A0A1M6SX78)
  (6S)-5,6,7,8-tetrahydrofolate + NADP(+) = 7,8-dihydrofolate + NADPH + H(+) [RHEA:15009]
